Organism: Glossina pallidipes. Proteins placed by automatic annotation (unreviewed entries).

Other members. Genes: GPAI007618 (A0A1A9Z981), GPAI046501 (A0A1B0AI27)

Pathway: protein neddylation (protein modification) in Glossina pallidipes.
